L-valine degradation in Janibacter alkaliphilus

Class: Amino-acid degradation. Proteins placed by automatic annotation (unreviewed entries).

Member: 3-hydroxyisobutyrate dehydrogenase (EC 1.1.1.31). Genes: BJY28_000549 (A0A852X413)
  3-hydroxy-2-methylpropanoate + NAD(+) = 2-methyl-3-oxopropanoate + NADH + H(+) [RHEA:17681]
